A KEGG organism pathway
Organism: Acidithiobacillus ferrivorans (Prokaryotes > Bacteria > other Pseudomonadota > Acidithiobacillus)
Derived from the reference map by orthology, which does not show that the pathway is active here.

Reaction sequence 1:
1. L-Glutamate => N-Acetyl-L-glutamate. Acetyl-CoA + L-Glutamate <=> CoA + N-Acetyl-L-glutamate (R00259, EC 2.3.1.1). Catalysed by glutamate N-acetyltransferase / amino-acid N-acetyltransferase: Acife_2802; amino-acid N-acetyltransferase: Acife_1134.
2. N-Acetyl-L-glutamate => N-Acetyl-L-glutamate 5-phosphate. ATP + N-Acetyl-L-glutamate <=> ADP + N-Acetyl-L-glutamate 5-phosphate (R02649, EC 2.7.2.8). Catalysed by acetylglutamate kinase: Acife_2771.
3. N-Acetyl-L-glutamate 5-phosphate => N-Acetyl-L-glutamate 5-semialdehyde. N-Acetyl-L-glutamate 5-semialdehyde + Orthophosphate + NADP+ <=> N-Acetyl-L-glutamate 5-phosphate + NADPH + H+ (R03443, EC 1.2.1.38). Catalysed by N-acetyl-gamma-glutamyl-phosphate reductase: Acife_3085.
4. N-Acetyl-L-glutamate 5-semialdehyde => N-Acetylornithine. N-Acetylornithine + 2-Oxoglutarate <=> N-Acetyl-L-glutamate 5-semialdehyde + L-Glutamate (R02283, EC 2.6.1.11). Catalysed by acetylornithine/N-succinyldiaminopimelate aminotransferase: Acife_2636.
5. N-Acetylornithine <=> L-Ornithine. N-Acetylornithine + L-Glutamate <=> L-Ornithine + N-Acetyl-L-glutamate (R02282, EC 2.3.1.35). Catalysed by glutamate N-acetyltransferase / amino-acid N-acetyltransferase: Acife_2802.

Reaction sequence 2:
1. Carbamoyl phosphate + L-Ornithine => L-Citrulline. Carbamoyl phosphate + L-Ornithine <=> Orthophosphate + L-Citrulline (R01398, EC 2.1.3.3). Catalysed by ornithine carbamoyltransferase: Acife_2637.
2. L-Citrulline + L-Aspartate => N-(L-Arginino)succinate. ATP + L-Citrulline + L-Aspartate <=> AMP + Diphosphate + N-(L-Arginino)succinate (R01954, EC 6.3.4.5). Catalysed by argininosuccinate synthase: Acife_2638.
3. N-(L-Arginino)succinate => L-Arginine + Fumarate. N-(L-Arginino)succinate <=> Fumarate + L-Arginine (R01086, EC 4.3.2.1). Catalysed by argininosuccinate lyase: Acife_0220.

Reaction sequence 3 (genes listed for only part of it):
1. Ammonia => L-Glutamine. ATP + L-Glutamate + Ammonia <=> ADP + Orthophosphate + L-Glutamine (R00253, EC 6.3.1.2). Catalysed by glutamine synthetase: Acife_0856, Acife_2341.
2. L-Glutamine => Carbamoyl phosphate. 2 ATP + L-Glutamine + HCO3- + H2O <=> 2 ADP + Orthophosphate + L-Glutamate + Carbamoyl phosphate (R00575, EC 6.3.5.5). Catalysed by carbamoyl-phosphate synthase large subunit: Acife_1024; carbamoyl-phosphate synthase small subunit: Acife_1025.
3. Carbamoyl phosphate => L-Citrulline. Reaction R01398 (Acife_2637), as in step 1 of reaction sequence 2.
4. L-Citrulline => N-(L-Arginino)succinate. Reaction R01954 (Acife_2638), as in step 2 of reaction sequence 2.
5. N-(L-Arginino)succinate => L-Arginine. Reaction R01086 (Acife_0220), as in step 3 of reaction sequence 2.
6. L-Arginine => CO2 + Ammonia. Reaction R13308. No gene is listed for this step.

Further reactions:
- L-Glutamine => Ammonia. L-Glutamine + H2O <=> L-Glutamate + Ammonia (R00256, EC 6.3.5.5). Catalysed by carbamoyl-phosphate synthase large subunit: Acife_1024; carbamoyl-phosphate synthase small subunit: Acife_1025.
- 2-Oxoglutarate => L-Glutamate. L-Aspartate + 2-Oxoglutarate <=> Oxaloacetate + L-Glutamate (R00355, EC 2.6.1.1). Catalysed by aspartate aminotransferase: Acife_1371.

The pathway described above: Arginine biosynthesis - Acidithiobacillus ferrivorans
KEGG pathway afi00220
Class: Metabolism > Amino acid metabolism

Modules complete in this genome:
- Ornithine biosynthesis, glutamate => ornithine (M00028)
- Arginine biosynthesis, ornithine => arginine (M00844)
